Isopentenyl diphosphate biosynthesis via mevalonate pathway in Propionibacterium cyclohexanicum

Class: Isoprenoid biosynthesis. Proteins placed by automatic annotation (unreviewed entries).

Other members. Genes: SAMN05443377_10242 (A0A1H9Q167), SAMN05443377_10244 (A0A1H9Q1C0)
